A KEGG organism pathway
Organism: Agrobacterium rubi (Prokaryotes > Bacteria > Alphaproteobacteria > Agrobacterium)
Genes are placed on KEGG's reference pathway by orthology. The organism may not use every step.

[Reaction sequence 1 (genes listed for only part of it)]
Step 1: L-Glutamate => 4-Aminobutanoate. Reaction R00261. No gene is listed for this step.
Step 2: 4-Aminobutanoate <=> Succinate semialdehyde. 4-Aminobutanoate + 2-Oxoglutarate <=> Succinate semialdehyde + L-Glutamate (R01648, EC 2.6.1.19). Catalysed by 4-aminobutyrate aminotransferase / (S)-3-amino-2-methylpropionate transaminase / 5-aminovalerate transaminase: gabT (G6M88_23505). Alternatively: 4-Aminobutanoate + Pyruvate <=> Succinate semialdehyde + L-Alanine (R10178, EC 2.6.1.96). Catalysed by 4-aminobutyrate---pyruvate transaminase: G6M88_16660, G6M88_20890.
Step 3: Succinate semialdehyde => Succinate. Succinate semialdehyde + NAD+ + H2O <=> Succinate + NADH + H+ (R00713, EC 1.2.1.16). Catalysed by succinate-semialdehyde dehydrogenase / glutarate-semialdehyde dehydrogenase: G6M88_06020, G6M88_17750, G6M88_21655, G6M88_23260, G6M88_23410, G6M88_24205. Alternatively: Succinate semialdehyde + NADP+ + H2O <=> Succinate + NADPH + H+ (R00714, EC 1.2.1.16, 1.2.1.79). Catalysed by succinate-semialdehyde dehydrogenase / glutarate-semialdehyde dehydrogenase: G6M88_06020, G6M88_17750, G6M88_21655, G6M88_23260, G6M88_23410, G6M88_24205.

[Further reactions]
- Acetyl-CoA <=> Acetoacetyl-CoA. 2 Acetyl-CoA <=> CoA + Acetoacetyl-CoA (R00238, EC 2.3.1.9). Catalysed by acetyl-CoA C-acetyltransferase: G6M88_06860, G6M88_09690.
- Acetoacetate <=> (R)-3-Hydroxybutanoate. (R)-3-Hydroxybutanoate + NAD+ <=> Acetoacetate + NADH + H+ (R01361, EC 1.1.1.30). Catalysed by 3-hydroxybutyrate dehydrogenase: G6M88_04095.
- Acetoacetate <=> Acetoacetyl-CoA. Succinyl-CoA + Acetoacetate <=> Succinate + Acetoacetyl-CoA (R00410, EC 2.8.3.5). Catalysed by 3-oxoacid CoA-transferase subunit A: G6M88_16310; 3-oxoacid CoA-transferase subunit B: G6M88_16305.
- Succinate <=> Fumarate. Quinone + Succinate <=> Hydroquinone + Fumarate (R02164, EC 1.3.5.1). Catalysed by succinate dehydrogenase flavoprotein subunit: G6M88_06665; succinate dehydrogenase iron-sulfur subunit: G6M88_06660; succinate dehydrogenase cytochrome b subunit: sdhC (G6M88_06675); succinate dehydrogenase membrane anchor subunit: sdhD (G6M88_06670).
- (R)-Malate <=> Pyruvate. (R)-Malate + NAD+ <=> Pyruvate + CO2 + NADH + H+ (R00215, EC 1.1.1.83). Catalysed by tartrate dehydrogenase/decarboxylase / D-malate dehydrogenase: G6M88_21660.
- Pyruvate => (S)-2-Acetolactate. (S)-2-Acetolactate + CO2 <=> 2 Pyruvate (R00226, EC 2.2.1.6). Catalysed by acetolactate synthase I/II/III large subunit: G6M88_02760, G6M88_03200, G6M88_24240; acetolactate synthase I/III small subunit: ilvN (G6M88_02755).
- Diacetyl => (S)-Acetoin. Diacetyl + NADH + H+ <=> (S)-Acetoin + NAD+ (R09078, EC 1.1.1.304). Catalysed by meso-butanediol dehydrogenase / (S,S)-butanediol dehydrogenase / diacetyl reductase: G6M88_24415.
- (S)-Acetoin <=> (S,S)-Butane-2,3-diol. (S,S)-Butane-2,3-diol + NAD+ <=> (S)-Acetoin + NADH + H+ (R03707, EC 1.1.1.76). Catalysed by meso-butanediol dehydrogenase / (S,S)-butanediol dehydrogenase / diacetyl reductase: G6M88_24415.
- Crotonoyl-CoA <=> (S)-3-Hydroxybutanoyl-CoA. (S)-3-Hydroxybutanoyl-CoA <=> Crotonoyl-CoA + H2O (R03026, EC 4.2.1.17). Catalysed by enoyl-CoA hydratase: G6M88_08195; 3-hydroxyacyl-CoA dehydrogenase / enoyl-CoA hydratase / 3-hydroxybutyryl-CoA epimerase: G6M88_09695.
- (S)-3-Hydroxybutanoyl-CoA <=> Acetoacetyl-CoA. (S)-3-Hydroxybutanoyl-CoA + NAD+ <=> Acetoacetyl-CoA + NADH + H+ (R01975, EC 1.1.1.35). Catalysed by 3-hydroxyacyl-CoA dehydrogenase / enoyl-CoA hydratase / 3-hydroxybutyryl-CoA epimerase: G6M88_09695.
- (S)-3-Hydroxybutanoyl-CoA <=> Acetoacetyl-CoA. (S)-3-Hydroxybutanoyl-CoA + NADP+ <=> Acetoacetyl-CoA + NADPH + H+ (R01976, EC 1.1.1.157). Catalysed by 3-hydroxybutyryl-CoA dehydrogenase: G6M88_18110.
- (S)-3-Hydroxybutanoyl-CoA <=> (R)-3-Hydroxybutanoyl-CoA (R03276, EC 5.1.2.3). Catalysed by 3-hydroxyacyl-CoA dehydrogenase / enoyl-CoA hydratase / 3-hydroxybutyryl-CoA epimerase: G6M88_09695.
- (R)-3-Hydroxybutanoyl-CoA <=> Acetoacetyl-CoA. (R)-3-Hydroxybutanoyl-CoA + NADP+ <=> Acetoacetyl-CoA + NADPH + H+ (R01977, EC 1.1.1.36). Catalysed by acetoacetyl-CoA reductase: phbB (G6M88_06855).
- (R)-3-Hydroxybutanoyl-CoA <=> Poly-beta-hydroxybutyrate. n (R)-3-Hydroxybutanoyl-CoA <=> Poly-beta-hydroxybutyrate + n CoA (R04254, EC 2.3.1.304). Catalysed by poly[(R)-3-hydroxyalkanoate] polymerase subunit PhaC: phaC (G6M88_01380).
- Poly-beta-hydroxybutyrate <=> (R)-3-((R)-3-Hydroxybutanoyloxy)butanoate. Poly-beta-hydroxybutyrate + H2O <=> Poly[(R)-3-hydroxybutanoate]x + (R)-3-((R)-3-Hydroxybutanoyloxy)butanoate (R05118, EC 3.1.1.75). Catalysed by poly(3-hydroxybutyrate) depolymerase: G6M88_07610.
- 4-Hydroxybutanoic acid <=> Succinate semialdehyde. 4-Hydroxybutanoic acid + NAD+ <=> Succinate semialdehyde + NADH + H+ (R01644, EC 1.1.1.61). Catalysed by 4-hydroxybutyrate dehydrogenase: G6M88_17825.
- meso-2,3-Butanediol <=> (R)-Acetoin. meso-2,3-Butanediol + NAD+ <=> (R)-Acetoin + NADH + H+ (R10505, EC 1.1.1.-). Catalysed by meso-butanediol dehydrogenase / (S,S)-butanediol dehydrogenase / diacetyl reductase: G6M88_24415.

The pathway described above: Butanoate metabolism - Agrobacterium rubi
KEGG pathway arui00650
Class: Metabolism > Carbohydrate metabolism
